One subsystem of EMBL GEMs Prochlorococcus marinus str MIT 9211 MIT9211, a genome-scale metabolic model of Prochlorococcus marinus str MIT 9211 MIT9211: 11 reactions and 13 genes.
The model file names no subsystems; reactions are grouped by the subsystem or pathway that their identifiers have in BiGG, VMH, KEGG or MetaCyc, so a group may be only a fragment of its pathway.

1. Calcium / sodium antiporter (1:1)
   Calcium [cytosol] + Sodium [periplasm] ⇌ Sodium [cytosol] + Calcium [periplasm]
   Genes: WP_012195125.1

2. Chloride transport out via proton antiport (2:1) (periplasm)
   H+ [cytosol] + 2 Chloride [periplasm] → 2 Chloride [cytosol] + H+ [periplasm]
   Genes: WP_012196386.1

3. Iron (II) transport via ABC system (periplasm)
   ATP [cytosol] + H2O [cytosol] + Fe2+ [periplasm] → ADP [cytosol] + Fe2+ [cytosol] + H+ [cytosol] + Phosphate [cytosol]
   Genes: WP_012195880.1

4. Iron (III) transport via ABC system (periplasm to cytoplasm), EC 3.6.3.30
   ATP [cytosol] + H2O [cytosol] + Fe3+ [periplasm] → ADP [cytosol] + Fe3+ [cytosol] + H+ [cytosol] + Phosphate [cytosol]
   Genes: WP_012195044.1 and WP_012195509.1 and WP_012195807.1

5. Magnesium (Mg+2) transport in/out via proton antiport (periplasm)
   2 H+ [cytosol] + Magnesium [periplasm] ⇌ Magnesium [cytosol] + 2 H+ [periplasm]

6. Magnesium (Mg+2) ABC transporter (ubtake, periplasm), EC 3.6.3.2
   ATP [cytosol] + H2O [cytosol] + Magnesium [periplasm] → ADP [cytosol] + H+ [cytosol] + Magnesium [cytosol] + Phosphate [cytosol]
   Genes: WP_012196308.1

7. Sodium transport out via proton antiport (cytoplasm to periplasm)
   Sodium [cytosol] + H+ [periplasm] → H+ [cytosol] + Sodium [periplasm]
   Genes: WP_012195027.1 or WP_012196273.1

8. Ammonia reversible transport (periplasm)
   Ammonium [periplasm] ⇌ Ammonium [cytosol]
   Genes: none (spontaneous)

9. O2 transport via diffusion (periplasm)
   O2 [periplasm] ⇌ O2 [cytosol]
   Genes: none (spontaneous)

10. Potassium transport in via proton symport (periplasm)
   H+ [periplasm] + Potassium [periplasm] → H+ [cytosol] + Potassium [cytosol]
   Genes: WP_012195992.1 or (WP_012194649.1 and WP_012194650.1 and WP_012194948.1)

11. Potassium transport out via proton antiport (periplasm)
   Potassium [cytosol] + H+ [periplasm] → H+ [cytosol] + Potassium [periplasm]
   Genes: WP_012195992.1

Subsystem: Inorganic Ion Transport and Metabolism